Organism: Physcomitrium patens
Source: MapMan bin assignment (MapMan store resource 542)

Genes assigned to this bin (3):
- pp3c16_23220v3.1
- pp3c19_3770v3.1
- pp3c22_7710v3.1

MapMan bin: Protein homeostasis > ubiquitin-proteasome system > 26S proteasome > 19S regulatory particle > base subcomplex > regulatory component RPT2
Identifier: 19.2.5.2.1.2
Parent bin: Protein homeostasis > ubiquitin-proteasome system > 26S proteasome > 19S regulatory particle > base subcomplex
